D-alanine biosynthesis in Pseudoalteromonas phenolica

Class: Amino-acid biosynthesis. Proteins placed by automatic annotation (unreviewed entries).

Sub-pathway: D-alanine from L-alanine
Step 1 of 1: alanine racemase (EC 5.1.1.1). Genes: PP2015_266 (A0A0S2JXQ6)
  L-alanine = D-alanine [RHEA:20249]
